Glycerophospholipid metabolism in Marivita hallyeonensis

Class: Membrane lipid metabolism. Proteins placed by automatic annotation (unreviewed entries).

Member: glycerol-3-phosphate dehydrogenase [NAD(P)(+)] (EC 1.1.1.94); glycerol-3-phosphate dehydrogenase (NAD(+)) (EC 1.1.1.8). Genes: gpsA (SAMN05443551_1120, A0A1M5P1B3), gpsA (SAMN05443551_2500, A0A1M5U618)
  sn-glycerol 3-phosphate + NAD(+) = dihydroxyacetone phosphate + NADH + H(+) [RHEA:11092]
  sn-glycerol 3-phosphate + NADP(+) = dihydroxyacetone phosphate + NADPH + H(+) [RHEA:11096]
